Organism: Dioscorea dumetorum
Source: MapMan bin assignment (PLAZA 5.0)

Acetic acid biosynthesis (11):
DDU173G0016 DDU174G0029 DDU256G0753 DDU300G0008 DDU363G0002 DDU506G0099 DDU521G0264 DDU521G0461 DDU550G0232 DDU655G0016 DDU655G0027

Lactic acid (2):
DDU476G0003, DDU681G0083

MapMan bin: Carbohydrate metabolism > fermentation
Identifier: 3.11
Parent bin: Carbohydrate metabolism
Child terms with annotated genes: Carbohydrate metabolism > fermentation > acetic acid biosynthesis (11); Carbohydrate metabolism > fermentation > lactic acid fermentation (2)
